# FANhyb_rscf00000149.1.g00005.1 targets (part 2 of 6)

Organism: Fragaria x ananassa
Source: PlantRegMap
Method: promoter scan with the factor's binding motif, no further support

Genes with the motif in their promoter, continued:
FANhyb_icon00016635_a.1.g00001.1, FANhyb_icon00016742_a.1.g00001.1, FANhyb_icon00016777_a.1.g00001.1, FANhyb_icon00016820_a.1.g00001.1, FANhyb_icon00016865_a.1.g00001.1, FANhyb_icon00016911_a.1.g00001.1, FANhyb_icon00016928_a.1.g00001.1, FANhyb_icon00016931_a.1.g00001.1, FANhyb_icon00016933_a.1.g00001.1, FANhyb_icon00016969_a.1.g00001.1, FANhyb_icon00016977_a.1.g00001.1, FANhyb_icon00017055_a.1.g00001.1, FANhyb_icon00017134_a.1.g00001.1, FANhyb_icon00017164_a.1.g00001.1, FANhyb_icon00017182_a.1.g00001.1, FANhyb_icon00017237_a.1.g00001.1, FANhyb_icon00017268_a.1.g00001.1, FANhyb_icon00017281_a.1.g00001.1, FANhyb_icon00017332_a.1.g00001.1, FANhyb_icon00017459_a.1.g00001.1, FANhyb_icon00017474_a.1.g00001.1, FANhyb_icon00017477_a.1.g00001.1, FANhyb_icon00017522_a.1.g00001.1, FANhyb_icon00017577_a.1.g00001.1, FANhyb_icon00017601_a.1.g00001.1,
FANhyb_icon00017623_a.1.g00001.1, FANhyb_icon00017652_a.1.g00001.1, FANhyb_icon00017653_a.1.g00001.1, FANhyb_icon00017675_a.1.g00002.1, FANhyb_icon00017762_a.1.g00001.1, FANhyb_icon00017800_a.1.g00001.1, FANhyb_icon00017817_a.1.g00001.1, FANhyb_icon00017918_a.1.g00001.1, FANhyb_icon00017956_a.1.g00001.1, FANhyb_icon00017966_a.1.g00001.1, FANhyb_icon00018037_a.1.g00001.1, FANhyb_icon00018108_a.1.g00001.1, FANhyb_icon00018133_a.1.g00001.1, FANhyb_icon00018236_a.1.g00001.1, FANhyb_icon00018255_a.1.g00001.1, FANhyb_icon00018295_a.1.g00001.1, FANhyb_icon00018311_a.1.g00001.1, FANhyb_icon00018398_a.1.g00001.1, FANhyb_icon00018413_a.1.g00001.1, FANhyb_icon00018545_a.1.g00001.1, FANhyb_icon00018661_a.1.g00001.1, FANhyb_icon00018738_a.1.g00001.1, FANhyb_icon00018742_a.1.g00001.1, FANhyb_icon00018752_a.1.g00001.1, FANhyb_icon00018781_a.1.g00001.1,
FANhyb_icon00018804_a.1.g00001.1, FANhyb_icon00018896_a.1.g00001.1, FANhyb_icon00018900_a.1.g00001.1, FANhyb_icon00018991_a.1.g00001.1, FANhyb_icon00019024_a.1.g00001.1, FANhyb_icon00019025_a.1.g00001.1, FANhyb_icon00019040_a.1.g00001.1, FANhyb_icon00019264_a.1.g00001.1, FANhyb_icon00019282_a.1.g00001.1, FANhyb_icon00019309_a.1.g00002.1, FANhyb_icon00019337_a.1.g00001.1, FANhyb_icon00019412_a.1.g00001.1, FANhyb_icon00019443_a.1.g00001.1, FANhyb_icon00019507_a.1.g00001.1, FANhyb_icon00019534_a.1.g00001.1, FANhyb_icon00019538_a.1.g00001.1, FANhyb_icon00019564_a.1.g00001.1, FANhyb_icon00019574_a.1.g00001.1, FANhyb_icon00019617_a.1.g00001.1, FANhyb_icon00019657_a.1.g00001.1, FANhyb_icon00019746_a.1.g00001.1, FANhyb_icon00019805_a.1.g00001.1, FANhyb_icon00019823_a.1.g00001.1, FANhyb_icon00019829_a.1.g00001.1, FANhyb_icon00019830_a.1.g00001.1,
FANhyb_icon00019838_a.1.g00001.1, FANhyb_icon00019877_a.1.g00001.1, FANhyb_icon00019900_a.1.g00001.1, FANhyb_icon00019904_a.1.g00001.1, FANhyb_icon00019977_a.1.g00001.1, FANhyb_icon00020043_a.1.g00001.1, FANhyb_icon00020048_a.1.g00001.1, FANhyb_icon00020055_a.1.g00001.1, FANhyb_icon00020106_a.1.g00001.1, FANhyb_icon00020114_a.1.g00001.1, FANhyb_icon00020185_a.1.g00001.1, FANhyb_icon00020200_a.1.g00001.1, FANhyb_icon00020203_a.1.g00001.1, FANhyb_icon00020308_a.1.g00001.1, FANhyb_icon00020310_a.1.g00001.1, FANhyb_icon00020341_a.1.g00002.1, FANhyb_icon00020357_a.1.g00001.1, FANhyb_icon00020451_a.1.g00001.1, FANhyb_icon00020486_a.1.g00001.1, FANhyb_icon00020592_a.1.g00001.1, FANhyb_icon00020631_a.1.g00001.1, FANhyb_icon00020668_a.1.g00001.1, FANhyb_icon00020742_a.1.g00001.1, FANhyb_icon00020768_a.1.g00001.1, FANhyb_icon00020780_a.1.g00001.1,
FANhyb_icon00020783_a.1.g00001.1, FANhyb_icon00020803_a.1.g00001.1, FANhyb_icon00020807_a.1.g00001.1, FANhyb_icon00020845_a.1.g00001.1, FANhyb_icon00020849_a.1.g00001.1, FANhyb_icon00020857_a.1.g00001.1, FANhyb_icon00020879_a.1.g00001.1, FANhyb_icon00020898_a.1.g00001.1, FANhyb_icon00020907_a.1.g00001.1, FANhyb_icon00020912_a.1.g00001.1, FANhyb_icon00020998_a.1.g00001.1, FANhyb_icon00021081_a.1.g00001.1, FANhyb_icon00021131_a.1.g00001.1, FANhyb_icon00021239_a.1.g00001.1, FANhyb_icon00021249_a.1.g00001.1, FANhyb_icon00021315_a.1.g00001.1, FANhyb_icon00021319_a.1.g00001.1, FANhyb_icon00021391_a.1.g00001.1, FANhyb_icon00021420_a.1.g00001.1, FANhyb_icon00021458_a.1.g00001.1, FANhyb_icon00021469_a.1.g00001.1, FANhyb_icon00021506_a.1.g00001.1, FANhyb_icon00021539_a.1.g00001.1, FANhyb_icon00021546_a.1.g00001.1, FANhyb_icon00021623_a.1.g00001.1,
FANhyb_icon00021650_a.1.g00001.1, FANhyb_icon00021710_a.1.g00001.1, FANhyb_icon00021778_a.1.g00001.1, FANhyb_icon00021795_a.1.g00001.1, FANhyb_icon00021953_a.1.g00001.1, FANhyb_icon00021956_a.1.g00001.1, FANhyb_icon00021988_a.1.g00001.1, FANhyb_icon00022007_a.1.g00001.1, FANhyb_icon00022030_a.1.g00001.1, FANhyb_icon00022157_a.1.g00001.1, FANhyb_icon00022193_a.1.g00001.1, FANhyb_icon00022215_a.1.g00001.1, FANhyb_icon00022288_a.1.g00001.1, FANhyb_icon00022403_a.1.g00001.1, FANhyb_icon00022516_a.1.g00001.1, FANhyb_icon00022517_a.1.g00001.1, FANhyb_icon00022749_a.1.g00001.1, FANhyb_icon00022795_a.1.g00001.1, FANhyb_icon00022848_a.1.g00001.1, FANhyb_icon00022873_a.1.g00001.1, FANhyb_icon00022881_a.1.g00001.1, FANhyb_icon00022986_a.1.g00001.1, FANhyb_icon00022990_a.1.g00001.1, FANhyb_icon00023028_a.1.g00001.1, FANhyb_icon00023052_a.1.g00001.1,
FANhyb_icon00023077_a.1.g00001.1, FANhyb_icon00023114_a.1.g00001.1, FANhyb_icon00023115_a.1.g00001.1, FANhyb_icon00023178_a.1.g00001.1, FANhyb_icon00023267_a.1.g00001.1, FANhyb_icon00023316_a.1.g00001.1, FANhyb_icon00023329_a.1.g00001.1, FANhyb_icon00023330_a.1.g00001.1, FANhyb_icon00023342_a.1.g00001.1, FANhyb_icon00023347_a.1.g00001.1, FANhyb_icon00023478_a.1.g00001.1, FANhyb_icon00023481_a.1.g00001.1, FANhyb_icon00023505_a.1.g00001.1, FANhyb_icon00023547_a.1.g00001.1, FANhyb_icon00023574_a.1.g00001.1, FANhyb_icon00023644_a.1.g00001.1, FANhyb_icon00023689_a.1.g00001.1, FANhyb_icon00023722_a.1.g00001.1, FANhyb_icon00023821_a.1.g00001.1, FANhyb_icon00023878_a.1.g00001.1, FANhyb_icon00024052_a.1.g00001.1, FANhyb_icon00024056_a.1.g00001.1, FANhyb_icon00024134_a.1.g00001.1, FANhyb_icon00024157_a.1.g00001.1, FANhyb_icon00024192_a.1.g00001.1,
FANhyb_icon00024231_a.1.g00001.1, FANhyb_icon00024254_a.1.g00001.1, FANhyb_icon00024481_a.1.g00001.1, FANhyb_icon00024516_a.1.g00001.1, FANhyb_icon00024543_a.1.g00001.1, FANhyb_icon00024649_a.1.g00001.1, FANhyb_icon00024722_a.1.g00001.1, FANhyb_icon00024742_a.1.g00001.1, FANhyb_icon00024847_a.1.g00001.1, FANhyb_icon00024855_a.1.g00001.1, FANhyb_icon00025004_a.1.g00001.1, FANhyb_icon00025006_a.1.g00001.1, FANhyb_icon00025241_a.1.g00001.1, FANhyb_icon00025280_a.1.g00001.1, FANhyb_icon00025450_a.1.g00001.1, FANhyb_icon00025596_a.1.g00001.1, FANhyb_icon00025668_a.1.g00001.1, FANhyb_icon00025749_a.1.g00001.1, FANhyb_icon00025842_a.1.g00001.1, FANhyb_icon00025935_a.1.g00001.1, FANhyb_icon00026122_a.1.g00001.1, FANhyb_icon00026124_a.1.g00001.1, FANhyb_icon00026136_a.1.g00001.1, FANhyb_icon00026200_a.1.g00001.1, FANhyb_icon00026202_a.1.g00001.1,
FANhyb_icon00026218_a.1.g00001.1, FANhyb_icon00026314_a.1.g00001.1, FANhyb_icon00026323_a.1.g00001.1, FANhyb_icon00026356_a.1.g00001.1, FANhyb_icon00026368_a.1.g00001.1, FANhyb_icon00026382_a.1.g00001.1, FANhyb_icon00026419_a.1.g00001.1, FANhyb_icon00026430_a.1.g00001.1, FANhyb_icon00026501_a.1.g00001.1, FANhyb_icon00026575_a.1.g00001.1, FANhyb_icon00026600_a.1.g00001.1, FANhyb_icon00026620_a.1.g00001.1, FANhyb_icon00026717_a.1.g00001.1, FANhyb_icon00026740_a.1.g00001.1, FANhyb_icon00026753_a.1.g00001.1, FANhyb_icon00026881_a.1.g00001.1, FANhyb_icon00026996_a.1.g00001.1, FANhyb_icon00026999_a.1.g00001.1, FANhyb_icon00027025_a.1.g00001.1, FANhyb_icon00027156_a.1.g00001.1, FANhyb_icon00027214_a.1.g00001.1, FANhyb_icon00027257_a.1.g00001.1, FANhyb_icon00027271_a.1.g00001.1, FANhyb_icon00027481_a.1.g00001.1, FANhyb_icon00027521_a.1.g00001.1,
FANhyb_icon00027598_a.1.g00001.1, FANhyb_icon00027632_a.1.g00001.1, FANhyb_icon00027646_a.1.g00001.1, FANhyb_icon00027709_a.1.g00001.1, FANhyb_icon00027799_a.1.g00001.1, FANhyb_icon00028032_a.1.g00001.1, FANhyb_icon00028113_a.1.g00001.1, FANhyb_icon00028122_a.1.g00001.1, FANhyb_icon00028140_a.1.g00001.1, FANhyb_icon00028157_a.1.g00001.1, FANhyb_icon00028332_a.1.g00001.1, FANhyb_icon00028349_a.1.g00001.1, FANhyb_icon00028404_a.1.g00001.1, FANhyb_icon00028425_a.1.g00001.1, FANhyb_icon00028433_a.1.g00001.1, FANhyb_icon00028483_a.1.g00001.1, FANhyb_icon00028505_a.1.g00001.1, FANhyb_icon00028512_a.1.g00001.1, FANhyb_icon00028581_a.1.g00001.1, FANhyb_icon00028659_a.1.g00001.1, FANhyb_icon00028680_a.1.g00001.1, FANhyb_icon00028885_a.1.g00001.1, FANhyb_icon00028904_a.1.g00001.1, FANhyb_icon00029053_a.1.g00001.1, FANhyb_icon00029054_a.1.g00001.1,
FANhyb_icon00029160_a.1.g00001.1, FANhyb_icon00029172_a.1.g00001.1, FANhyb_icon00029185_a.1.g00001.1, FANhyb_icon00029215_a.1.g00001.1, FANhyb_icon00029286_a.1.g00001.1, FANhyb_icon00029392_a.1.g00001.1, FANhyb_icon00029470_a.1.g00001.1, FANhyb_icon00029474_a.1.g00001.1, FANhyb_icon00029520_a.1.g00001.1, FANhyb_icon00029532_a.1.g00001.1, FANhyb_icon00029537_a.1.g00001.1, FANhyb_icon00029712_a.1.g00001.1, FANhyb_icon00029738_a.1.g00001.1, FANhyb_icon00029806_a.1.g00001.1, FANhyb_icon00029816_a.1.g00001.1, FANhyb_icon00029948_a.1.g00001.1, FANhyb_icon00029976_a.1.g00001.1, FANhyb_icon00029984_a.1.g00001.1, FANhyb_icon00030038_a.1.g00001.1, FANhyb_icon00030175_a.1.g00001.1, FANhyb_icon00030245_a.1.g00001.1, FANhyb_icon00030275_a.1.g00001.1, FANhyb_icon00030318_a.1.g00001.1, FANhyb_icon00030355_a.1.g00001.1, FANhyb_icon00030429_a.1.g00001.1,
FANhyb_icon00030477_a.1.g00001.1, FANhyb_icon00030516_a.1.g00001.1, FANhyb_icon00030527_a.1.g00001.1, FANhyb_icon00030557_a.1.g00001.1, FANhyb_icon00030614_a.1.g00001.1, FANhyb_icon00030729_a.1.g00001.1, FANhyb_icon00030730_a.1.g00001.1, FANhyb_icon00030757_a.1.g00001.1, FANhyb_icon00030823_a.1.g00001.1, FANhyb_icon00030933_a.1.g00001.1, FANhyb_icon00031067_a.1.g00001.1, FANhyb_icon00031176_a.1.g00001.1, FANhyb_icon00031212_a.1.g00001.1, FANhyb_icon00031348_a.1.g00001.1, FANhyb_icon00031546_a.1.g00001.1, FANhyb_icon00031608_a.1.g00001.1, FANhyb_icon00031716_a.1.g00001.1, FANhyb_icon00031785_a.1.g00001.1, FANhyb_icon00031811_a.1.g00001.1, FANhyb_icon00031819_a.1.g00001.1, FANhyb_icon00031931_a.1.g00001.1, FANhyb_icon00032036_a.1.g00001.1, FANhyb_icon00032096_a.1.g00001.1, FANhyb_icon00032142_a.1.g00001.1, FANhyb_icon00032179_a.1.g00001.1,
FANhyb_icon00032185_a.1.g00001.1, FANhyb_icon00032203_a.1.g00001.1, FANhyb_icon00032204_a.1.g00001.1, FANhyb_icon00032470_a.1.g00001.1, FANhyb_icon00032502_a.1.g00001.1, FANhyb_icon00032528_a.1.g00001.1, FANhyb_icon00032548_a.1.g00001.1, FANhyb_icon00032594_a.1.g00001.1, FANhyb_icon00032772_a.1.g00001.1, FANhyb_icon00032829_a.1.g00001.1, FANhyb_icon00032985_a.1.g00001.1, FANhyb_icon00033048_a.1.g00001.1, FANhyb_icon00033085_a.1.g00001.1, FANhyb_icon00033139_a.1.g00001.1, FANhyb_icon00033322_a.1.g00001.1, FANhyb_icon00033373_a.1.g00001.1, FANhyb_icon00033417_a.1.g00001.1, FANhyb_icon00033436_a.1.g00001.1, FANhyb_icon00033543_a.1.g00001.1, FANhyb_icon00033616_a.1.g00001.1, FANhyb_icon00033651_a.1.g00001.1, FANhyb_icon00034044_a.1.g00001.1, FANhyb_icon00034119_a.1.g00001.1, FANhyb_icon00034592_a.1.g00001.1, FANhyb_icon00034683_a.1.g00001.1,
FANhyb_icon00034735_a.1.g00001.1, FANhyb_icon00034756_a.1.g00001.1, FANhyb_icon00034841_a.1.g00001.1, FANhyb_icon00035010_a.1.g00001.1, FANhyb_icon00035157_a.1.g00001.1, FANhyb_icon00035171_a.1.g00001.1, FANhyb_icon00035193_a.1.g00001.1, FANhyb_icon00035230_a.1.g00001.1, FANhyb_icon00035282_a.1.g00001.1, FANhyb_icon00035464_a.1.g00001.1, FANhyb_icon00035638_a.1.g00001.1, FANhyb_icon00035785_a.1.g00001.1, FANhyb_icon00035808_a.1.g00001.1, FANhyb_icon00035891_a.1.g00001.1, FANhyb_icon00035926_a.1.g00001.1, FANhyb_icon00035943_a.1.g00001.1, FANhyb_icon00036038_a.1.g00001.1, FANhyb_icon00036148_a.1.g00001.1, FANhyb_icon00036311_a.1.g00001.1, FANhyb_icon00036323_a.1.g00001.1, FANhyb_icon00036376_a.1.g00001.1, FANhyb_icon00036383_a.1.g00001.1, FANhyb_icon00036615_a.1.g00001.1, FANhyb_icon00036684_a.1.g00001.1, FANhyb_icon00036762_a.1.g00001.1,
FANhyb_icon00036815_a.1.g00001.1, FANhyb_icon00036906_a.1.g00001.1, FANhyb_icon00036937_a.1.g00001.1, FANhyb_icon00036967_a.1.g00001.1, FANhyb_icon00037124_a.1.g00001.1, FANhyb_icon00037240_a.1.g00001.1, FANhyb_icon00037337_a.1.g00001.1, FANhyb_icon00037377_a.1.g00001.1, FANhyb_icon00037540_a.1.g00001.1, FANhyb_icon00037545_a.1.g00001.1, FANhyb_icon00037681_a.1.g00001.1, FANhyb_icon00037874_a.1.g00001.1, FANhyb_icon00037894_a.1.g00001.1, FANhyb_icon00038233_a.1.g00001.1, FANhyb_icon00038460_a.1.g00001.1, FANhyb_icon00038549_a.1.g00001.1, FANhyb_icon00038593_a.1.g00001.1, FANhyb_icon00038607_a.1.g00001.1, FANhyb_icon00038645_a.1.g00001.1, FANhyb_icon00038662_a.1.g00001.1, FANhyb_icon00038750_a.1.g00001.1, FANhyb_icon00039030_a.1.g00001.1, FANhyb_icon00039060_a.1.g00001.1, FANhyb_icon00039089_a.1.g00001.1, FANhyb_icon00039117_a.1.g00001.1,
FANhyb_icon00039148_a.1.g00001.1, FANhyb_icon00039157_a.1.g00001.1, FANhyb_icon00039342_a.1.g00001.1, FANhyb_icon00039435_a.1.g00001.1, FANhyb_icon00039448_a.1.g00001.1, FANhyb_icon00039477_a.1.g00001.1, FANhyb_icon00039583_a.1.g00001.1, FANhyb_icon00039737_a.1.g00001.1, FANhyb_icon00039740_a.1.g00001.1, FANhyb_icon00039780_a.1.g00001.1, FANhyb_icon00039815_a.1.g00001.1, FANhyb_icon00039877_a.1.g00001.1, FANhyb_icon00040027_a.1.g00001.1, FANhyb_icon00040061_a.1.g00001.1, FANhyb_icon00040284_a.1.g00001.1, FANhyb_icon00040719_a.1.g00002.1, FANhyb_icon00040853_a.1.g00001.1, FANhyb_icon00040964_a.1.g00001.1, FANhyb_icon00041025_a.1.g00001.1, FANhyb_icon00041081_a.1.g00001.1, FANhyb_icon00041202_a.1.g00001.1, FANhyb_icon00041342_a.1.g00001.1, FANhyb_icon00041496_a.1.g00001.1, FANhyb_icon00041619_a.1.g00001.1, FANhyb_icon00041742_a.1.g00001.1,
FANhyb_icon00041801_a.1.g00001.1, FANhyb_icon00042056_a.1.g00001.1, FANhyb_icon00042102_a.1.g00001.1, FANhyb_icon00042163_a.1.g00001.1, FANhyb_icon00042418_a.1.g00001.1, FANhyb_icon00042828_a.1.g00001.1, FANhyb_icon00042943_a.1.g00001.1, FANhyb_icon00042981_a.1.g00001.1, FANhyb_icon00043014_a.1.g00001.1, FANhyb_icon00043079_a.1.g00001.1, FANhyb_icon00043152_a.1.g00001.1, FANhyb_icon00043230_a.1.g00001.1, FANhyb_icon00043303_a.1.g00001.1, FANhyb_icon00043506_a.1.g00001.1, FANhyb_icon00043586_a.1.g00001.1, FANhyb_icon00044084_a.1.g00001.1, FANhyb_icon00044428_a.1.g00001.1, FANhyb_icon00044463_a.1.g00001.1, FANhyb_icon00044775_a.1.g00001.1, FANhyb_icon00045122_a.1.g00001.1, FANhyb_icon00045288_a.1.g00001.1, FANhyb_icon00045327_a.1.g00001.1, FANhyb_icon00045555_a.1.g00001.1, FANhyb_icon00045648_a.1.g00001.1, FANhyb_icon00045666_a.1.g00001.1,
FANhyb_icon00045796_a.1.g00001.1, FANhyb_icon00045974_a.1.g00001.1, FANhyb_icon00046105_a.1.g00001.1, FANhyb_icon00046264_a.1.g00001.1, FANhyb_icon00046520_a.1.g00001.1, FANhyb_icon00046523_a.1.g00001.1, FANhyb_icon00046565_a.1.g00001.1, FANhyb_icon00046618_a.1.g00001.1, FANhyb_icon00046723_a.1.g00001.1, FANhyb_icon00046799_a.1.g00001.1, FANhyb_icon00046912_a.1.g00001.1, FANhyb_icon00047014_a.1.g00001.1, FANhyb_icon00047148_a.1.g00001.1, FANhyb_icon00047605_a.1.g00001.1, FANhyb_icon00047904_a.1.g00001.1, FANhyb_icon00047914_a.1.g00001.1, FANhyb_icon00047928_a.1.g00001.1, FANhyb_icon00048580_a.1.g00001.1, FANhyb_icon00048856_a.1.g00001.1, FANhyb_icon00049041_a.1.g00001.1, FANhyb_icon00049078_a.1.g00001.1, FANhyb_icon00049144_a.1.g00001.1, FANhyb_icon00049431_a.1.g00001.1, FANhyb_icon00049730_a.1.g00001.1, FANhyb_icon00049849_a.1.g00001.1,
FANhyb_icon00049934_a.1.g00001.1, FANhyb_icon00050148_a.1.g00001.1, FANhyb_icon00050241_a.1.g00001.1, FANhyb_icon00050527_a.1.g00001.1, FANhyb_icon00050532_a.1.g00001.1, FANhyb_icon00050646_a.1.g00001.1, FANhyb_icon00051498_a.1.g00001.1, FANhyb_icon00052310_a.1.g00001.1, FANhyb_icon00052500_a.1.g00001.1, FANhyb_icon00052540_a.1.g00001.1, FANhyb_icon00052981_a.1.g00001.1, FANhyb_icon00053341_a.1.g00001.1, FANhyb_icon00054158_a.1.g00001.1, FANhyb_icon00054529_a.1.g00001.1, FANhyb_icon00055076_a.1.g00001.1, FANhyb_icon00055160_a.1.g00001.1, FANhyb_icon00055352_a.1.g00001.1, FANhyb_icon00055720_a.1.g00001.1, FANhyb_icon00056224_a.1.g00001.1, FANhyb_icon00057058_a.1.g00001.1, FANhyb_icon00059336_a.1.g00001.1, FANhyb_icon00060685_a.1.g00001.1, FANhyb_icon00061480_a.1.g00001.1, FANhyb_icon00061995_a.1.g00001.1, FANhyb_icon00064217_a.1.g00001.1,
FANhyb_icon00064717_a.1.g00001.1, FANhyb_icon13777087_s.1.g00001.1, FANhyb_icon14130491_s.1.g00001.1, FANhyb_icon14533401_s.1.g00001.1, FANhyb_icon14870107_s.1.g00001.1, FANhyb_icon14983135_r.1.g00001.1, FANhyb_icon15126837_s.1.g00001.1, FANhyb_icon15163373_s.1.g00001.1, FANhyb_icon15412219_o.1.g00001.1, FANhyb_icon15439355_o.1.g00001.1, FANhyb_icon15844144_o.1.g00001.1, FANhyb_icon15846022_s.1.g00001.1, FANhyb_icon15875140_s.1.g00001.1, FANhyb_icon15913960_s.1.g00001.1, FANhyb_icon16374649_s.1.g00001.1, FANhyb_icon16390323_o.1.g00001.1, FANhyb_icon16504909_r.1.g00001.1, FANhyb_icon16788475_s.1.g00001.1, FANhyb_icon16924524_s.1.g00001.1, FANhyb_icon16924526_s.1.g00001.1, FANhyb_icon17024430_s.1.g00001.1, FANhyb_icon17024432_s.1.g00001.1, FANhyb_icon17025924_s.1.g00001.1, FANhyb_icon17095296_o.1.g00001.1, FANhyb_icon17122789_o.1.g00001.1,
FANhyb_icon17129909_o.1.g00001.1, FANhyb_icon17150505_r.1.g00001.1, FANhyb_icon17192882_o.1.g00001.1, FANhyb_icon17198144_o.1.g00001.1, FANhyb_icon17302476_s.1.g00001.1, FANhyb_icon17307970_o.1.g00001.1, FANhyb_icon17376840_o.1.g00001.1, FANhyb_icon17384308_o.1.g00001.1, FANhyb_icon17412990_o.1.g00001.1, FANhyb_icon17475852_o.1.g00001.1, FANhyb_icon17597487_o.1.g00001.1, FANhyb_icon17617807_o.1.g00001.1, FANhyb_icon17682701_o.1.g00001.1, FANhyb_icon17694399_o.1.g00001.1, FANhyb_icon17734285_o.1.g00001.1, FANhyb_icon17771401_o.1.g00001.1, FANhyb_icon17851115_o.1.g00001.1, FANhyb_icon17856499_s.1.g00001.1, FANhyb_icon17869019_s.1.g00001.1, FANhyb_icon17888385_o.1.g00001.1, FANhyb_icon17888507_o.1.g00002.1, FANhyb_icon17913787_s.1.g00001.1, FANhyb_icon17953761_o.1.g00001.1, FANhyb_icon17957217_s.1.g00001.1, FANhyb_icon17964987_s.1.g00001.1,
FANhyb_icon18025141_o.1.g00001.1, FANhyb_icon18108063_s.1.g00001.1, FANhyb_icon18129947_s.1.g00001.1, FANhyb_icon18137075_o.1.g00001.1, FANhyb_icon18140181_s.1.g00001.1, FANhyb_icon18146875_o.1.g00001.1, FANhyb_icon18148175_s.1.g00001.1, FANhyb_icon18156345_s.1.g00001.1, FANhyb_icon18189113_r.1.g00001.1, FANhyb_icon18196103_o.1.g00001.1, FANhyb_icon18206685_s.1.g00001.1, FANhyb_icon18210973_o.1.g00001.1, FANhyb_icon18221507_s.1.g00001.1, FANhyb_icon18257557_s.1.g00001.1, FANhyb_icon18264801_s.1.g00001.1, FANhyb_icon18272371_s.1.g00001.1, FANhyb_icon18277245_r.1.g00001.1, FANhyb_icon18287307_s.1.g00001.1, FANhyb_icon18295673_s.1.g00001.1, FANhyb_icon18391677_s.1.g00001.1, FANhyb_icon18398973_o.1.g00001.1, FANhyb_icon18425539_o.1.g00001.1, FANhyb_icon18468929_r.1.g00001.1, FANhyb_icon18472373_s.1.g00001.1, FANhyb_icon18488037_s.1.g00001.1,
FANhyb_icon18494085_s.1.g00001.1, FANhyb_icon18501955_s.1.g00001.1, FANhyb_icon18584515_s.1.g00001.1, FANhyb_icon18592457_s.1.g00001.1, FANhyb_icon18600823_s.1.g00001.1, FANhyb_icon18617017_s.1.g00001.1, FANhyb_icon18629397_s.1.g00001.1, FANhyb_icon18659031_o.1.g00001.1, FANhyb_icon18671295_s.1.g00001.1, FANhyb_icon18674381_o.1.g00001.1, FANhyb_icon18686143_o.1.g00001.1, FANhyb_icon18721209_o.1.g00001.1, FANhyb_icon18734897_o.1.g00001.1, FANhyb_icon18787665_s.1.g00001.1, FANhyb_icon18790935_o.1.g00001.1, FANhyb_icon18803741_o.1.g00001.1, FANhyb_icon18817033_o.1.g00001.1, FANhyb_icon18818361_s.1.g00001.1, FANhyb_icon18871525_o.1.g00001.1, FANhyb_icon18915555_r.1.g00001.1, FANhyb_icon18929765_s.1.g00001.1, FANhyb_icon18932135_s.1.g00001.1, FANhyb_icon18944089_r.1.g00001.1, FANhyb_icon18947011_s.1.g00001.1, FANhyb_icon18962437_s.1.g00001.1,
FANhyb_icon18992011_s.1.g00001.1, FANhyb_icon18994459_r.1.g00001.1, FANhyb_icon18999749_o.1.g00001.1, FANhyb_icon19018533_s.1.g00001.1, FANhyb_icon19021911_s.1.g00001.1, FANhyb_icon19029525_r.1.g00001.1, FANhyb_icon19035725_r.1.g00001.1, FANhyb_icon19076983_o.1.g00001.1, FANhyb_icon19082161_s.1.g00001.1, FANhyb_icon19082749_s.1.g00001.1, FANhyb_icon19094107_s.1.g00001.1, FANhyb_icon19095119_o.1.g00001.1, FANhyb_icon19122905_s.1.g00001.1, FANhyb_icon19150499_r.1.g00001.1, FANhyb_icon19151015_s.1.g00001.1, FANhyb_icon19163271_o.1.g00001.1, FANhyb_icon19173883_s.1.g00001.1, FANhyb_icon19179477_s.1.g00001.1, FANhyb_icon19182953_s.1.g00001.1, FANhyb_icon19182991_s.1.g00001.1, FANhyb_icon19205715_s.1.g00001.1, FANhyb_icon19211991_r.1.g00001.1, FANhyb_icon19271457_o.1.g00001.1, FANhyb_icon19294547_o.1.g00001.1, FANhyb_icon19310313_s.1.g00001.1,
FANhyb_icon19312373_o.1.g00001.1, FANhyb_icon19314061_o.1.g00001.1, FANhyb_icon19318859_s.1.g00001.1, FANhyb_icon19333551_s.1.g00001.1, FANhyb_icon19335621_o.1.g00001.1, FANhyb_icon19347831_o.1.g00001.1, FANhyb_icon19368941_s.1.g00001.1, FANhyb_icon19423767_s.1.g00001.1, FANhyb_icon19424797_s.1.g00001.1, FANhyb_icon19431935_s.1.g00001.1, FANhyb_icon19443997_s.1.g00001.1, FANhyb_icon19456227_s.1.g00001.1, FANhyb_icon19470465_s.1.g00001.1, FANhyb_icon19473423_s.1.g00001.1, FANhyb_icon19503415_s.1.g00001.1, FANhyb_icon19527885_s.1.g00001.1, FANhyb_icon19532557_s.1.g00001.1, FANhyb_icon19532869_s.1.g00001.1, FANhyb_icon19540697_s.1.g00001.1, FANhyb_icon19560773_s.1.g00001.1, FANhyb_icon19584629_s.1.g00001.1, FANhyb_icon19623335_s.1.g00001.1, FANhyb_icon19667681_s.1.g00001.1, FANhyb_icon19689103_s.1.g00001.1, FANhyb_icon19703515_s.1.g00001.1,
FANhyb_icon19712059_s.1.g00001.1, FANhyb_icon19753151_s.1.g00001.1, FANhyb_icon19764817_s.1.g00001.1, FANhyb_icon19820913_s.1.g00001.1, FANhyb_icon19822939_s.1.g00001.1, FANhyb_icon19854715_s.1.g00001.1, FANhyb_icon19887387_s.1.g00001.1, FANhyb_icon19903013_s.1.g00001.1, FANhyb_icon19904905_s.1.g00001.1, FANhyb_icon19905631_s.1.g00001.1, FANhyb_icon19913367_s.1.g00001.1, FANhyb_icon19930647_s.1.g00001.1, FANhyb_icon19947811_s.1.g00001.1, FANhyb_icon19960821_s.1.g00001.1, FANhyb_icon19967997_s.1.g00001.1, FANhyb_icon20002325_s.1.g00001.1, FANhyb_icon20003015_s.1.g00001.1, FANhyb_icon20011511_s.1.g00001.1, FANhyb_icon20039667_s.1.g00001.1, FANhyb_icon20039775_s.1.g00001.1, FANhyb_icon20059295_s.1.g00001.1, FANhyb_icon20060011_s.1.g00001.1, FANhyb_icon20073593_s.1.g00001.1, FANhyb_icon20078847_s.1.g00001.1, FANhyb_icon20095135_s.1.g00001.1,
FANhyb_icon20098935_s.1.g00001.1, FANhyb_icon20113599_s.1.g00001.1, FANhyb_icon20115451_s.1.g00001.1, FANhyb_icon20136781_s.1.g00001.1, FANhyb_icon20150611_s.1.g00001.1, FANhyb_icon20184211_s.1.g00001.1, FANhyb_icon20211391_s.1.g00001.1, FANhyb_icon20239077_s.1.g00002.1, FANhyb_icon20252045_s.1.g00001.1, FANhyb_icon20253603_s.1.g00001.1, FANhyb_icon20258791_s.1.g00001.1, FANhyb_icon20281101_s.1.g00001.1, FANhyb_icon20316901_s.1.g00001.1, FANhyb_icon20329957_s.1.g00001.1, FANhyb_icon20337947_s.1.g00001.1, FANhyb_icon20338987_s.1.g00001.1, FANhyb_icon20398505_s.1.g00001.1, FANhyb_icon20399271_s.1.g00001.1, FANhyb_icon20401259_s.1.g00001.1, FANhyb_icon20419837_s.1.g00001.1, FANhyb_icon20431559_s.1.g00001.1, FANhyb_icon20466865_s.1.g00001.1, FANhyb_icon20470017_s.1.g00001.1, FANhyb_icon20476997_s.1.g00001.1, FANhyb_icon20497715_s.1.g00001.1,
FANhyb_icon20527116_s.1.g00001.1, FANhyb_icon20543826_s.1.g00001.1, FANhyb_icon20555614_s.1.g00001.1, FANhyb_icon20582044_s.1.g00001.1, FANhyb_icon20594150_s.1.g00001.1, FANhyb_icon20615966_s.1.g00001.1, FANhyb_icon20618964_s.1.g00001.1, FANhyb_icon20643592_s.1.g00001.1, FANhyb_icon20649330_s.1.g00001.1, FANhyb_icon20675638_s.1.g00001.1, FANhyb_icon20679656_s.1.g00001.1, FANhyb_icon20700172_s.1.g00001.1, FANhyb_iscf00009591_2_s.1.g00001.1, FANhyb_iscf00016347_2_s.1.g00001.1, FANhyb_iscf00029388_s.1.g00001.1, FANhyb_iscf00145315_s.1.g00001.1, FANhyb_iscf00172292_s.1.g00001.1, FANhyb_iscf00174814_s.1.g00001.1, FANhyb_iscf00174814_s.1.g00002.1, FANhyb_iscf00194767_s.1.g00001.1, FANhyb_iscf00199992_o.1.g00001.1, FANhyb_iscf00224688_s.1.g00001.1, FANhyb_iscf00236935_s.1.g00001.1, FANhyb_iscf00240019_2_s.1.g00001.1, FANhyb_iscf00246581_1_s.1.g00001.1,
FANhyb_iscf00276349_s.1.g00001.1, FANhyb_iscf00294044_1_s.1.g00001.1, FANhyb_iscf00307155_s.1.g00001.1, FANhyb_iscf00315959_s.1.g00001.1, FANhyb_iscf00318575_s.1.g00001.1, FANhyb_iscf00330600_2_s.1.g00001.1, FANhyb_iscf00335993_s.1.g00001.1, FANhyb_iscf00353192_s.1.g00001.1, FANhyb_iscf00356584_s.1.g00001.1, FANhyb_iscf00359038_s.1.g00001.1, FANhyb_iscf00360727_s.1.g00001.1, FANhyb_iscf00362218_2_o.1.g00001.1, FANhyb_iscf00381823_1_s.1.g00001.1, FANhyb_iscf00393793_1_s.1.g00001.1, FANhyb_rscf00000001.1.g00012.1, FANhyb_rscf00000001.1.g00036.1, FANhyb_rscf00000001.1.g00037.1, FANhyb_rscf00000001.1.g00053.1, FANhyb_rscf00000002.1.g00002.1, FANhyb_rscf00000002.1.g00004.1, FANhyb_rscf00000002.1.g00007.1, FANhyb_rscf00000002.1.g00008.1, FANhyb_rscf00000002.1.g00014.1, FANhyb_rscf00000002.1.g00015.1, FANhyb_rscf00000002.1.g00016.1,
FANhyb_rscf00000002.1.g00019.1, FANhyb_rscf00000002.1.g00020.1, FANhyb_rscf00000002.1.g00023.1, FANhyb_rscf00000002.1.g00033.1, FANhyb_rscf00000002.1.g00034.1, FANhyb_rscf00000002.1.g00035.1, FANhyb_rscf00000002.1.g00040.1, FANhyb_rscf00000002.1.g00041.1, FANhyb_rscf00000002.1.g00046.1, FANhyb_rscf00000002.1.g00047.1, FANhyb_rscf00000002.1.g00053.1, FANhyb_rscf00000003.1.g00002.1, FANhyb_rscf00000003.1.g00021.1, FANhyb_rscf00000003.1.g00022.1, FANhyb_rscf00000003.1.g00025.1, FANhyb_rscf00000003.1.g00026.1, FANhyb_rscf00000003.1.g00032.1, FANhyb_rscf00000003.1.g00038.1, FANhyb_rscf00000003.1.g00040.1, FANhyb_rscf00000003.1.g00042.1, FANhyb_rscf00000003.1.g00048.1, FANhyb_rscf00000003.1.g00051.1, FANhyb_rscf00000004.1.g00005.1, FANhyb_rscf00000004.1.g00006.1, FANhyb_rscf00000004.1.g00015.1,
FANhyb_rscf00000004.1.g00019.1, FANhyb_rscf00000004.1.g00023.1, FANhyb_rscf00000004.1.g00029.1, FANhyb_rscf00000004.1.g00034.1, FANhyb_rscf00000004.1.g00037.1, FANhyb_rscf00000004.1.g00042.1, FANhyb_rscf00000004.1.g00047.1, FANhyb_rscf00000005.1.g00001.1, FANhyb_rscf00000005.1.g00011.1, FANhyb_rscf00000005.1.g00012.1, FANhyb_rscf00000005.1.g00020.1, FANhyb_rscf00000005.1.g00023.1, FANhyb_rscf00000005.1.g00033.1, FANhyb_rscf00000005.1.g00040.1, FANhyb_rscf00000005.1.g00044.1, FANhyb_rscf00000005.1.g00057.1, FANhyb_rscf00000005.1.g00059.1, FANhyb_rscf00000006.1.g00003.1, FANhyb_rscf00000006.1.g00004.1, FANhyb_rscf00000006.1.g00010.1, FANhyb_rscf00000006.1.g00011.1, FANhyb_rscf00000006.1.g00013.1, FANhyb_rscf00000006.1.g00014.1, FANhyb_rscf00000006.1.g00019.1, FANhyb_rscf00000006.1.g00023.1,
FANhyb_rscf00000006.1.g00025.1, FANhyb_rscf00000006.1.g00028.1, FANhyb_rscf00000006.1.g00029.1, FANhyb_rscf00000006.1.g00031.1, FANhyb_rscf00000006.1.g00036.1, FANhyb_rscf00000007.1.g00001.1, FANhyb_rscf00000007.1.g00005.1, FANhyb_rscf00000007.1.g00010.1, FANhyb_rscf00000007.1.g00013.1, FANhyb_rscf00000007.1.g00016.1, FANhyb_rscf00000007.1.g00021.1, FANhyb_rscf00000007.1.g00026.1, FANhyb_rscf00000008.1.g00023.1, FANhyb_rscf00000008.1.g00030.1, FANhyb_rscf00000008.1.g00031.1, FANhyb_rscf00000008.1.g00037.1, FANhyb_rscf00000008.1.g00039.1, FANhyb_rscf00000008.1.g00040.1, FANhyb_rscf00000008.1.g00041.1, FANhyb_rscf00000008.1.g00043.1, FANhyb_rscf00000008.1.g00044.1, FANhyb_rscf00000008.1.g00048.1, FANhyb_rscf00000008.1.g00051.1, FANhyb_rscf00000009.1.g00010.1, FANhyb_rscf00000009.1.g00012.1,
FANhyb_rscf00000009.1.g00015.1, FANhyb_rscf00000009.1.g00018.1, FANhyb_rscf00000009.1.g00019.1, FANhyb_rscf00000009.1.g00020.1, FANhyb_rscf00000009.1.g00021.1, FANhyb_rscf00000009.1.g00022.1, FANhyb_rscf00000010.1.g00001.1, FANhyb_rscf00000010.1.g00017.1, FANhyb_rscf00000010.1.g00018.1, FANhyb_rscf00000010.1.g00020.1, FANhyb_rscf00000010.1.g00033.1, FANhyb_rscf00000011.1.g00006.1, FANhyb_rscf00000011.1.g00007.1, FANhyb_rscf00000011.1.g00015.1, FANhyb_rscf00000011.1.g00016.1, FANhyb_rscf00000011.1.g00017.1, FANhyb_rscf00000011.1.g00024.1, FANhyb_rscf00000011.1.g00029.1, FANhyb_rscf00000011.1.g00038.1, FANhyb_rscf00000012.1.g00001.1, FANhyb_rscf00000012.1.g00005.1, FANhyb_rscf00000012.1.g00017.1, FANhyb_rscf00000012.1.g00021.1, FANhyb_rscf00000012.1.g00022.1, FANhyb_rscf00000012.1.g00028.1,
FANhyb_rscf00000013.1.g00005.1, FANhyb_rscf00000013.1.g00010.1, FANhyb_rscf00000013.1.g00012.1, FANhyb_rscf00000013.1.g00015.1, FANhyb_rscf00000013.1.g00019.1, FANhyb_rscf00000013.1.g00020.1, FANhyb_rscf00000013.1.g00021.1, FANhyb_rscf00000013.1.g00027.1, FANhyb_rscf00000014.1.g00002.1, FANhyb_rscf00000014.1.g00003.1, FANhyb_rscf00000014.1.g00004.1, FANhyb_rscf00000014.1.g00006.1, FANhyb_rscf00000014.1.g00007.1, FANhyb_rscf00000014.1.g00008.1, FANhyb_rscf00000014.1.g00011.1, FANhyb_rscf00000014.1.g00012.1, FANhyb_rscf00000014.1.g00015.1, FANhyb_rscf00000014.1.g00033.1, FANhyb_rscf00000014.1.g00036.1, FANhyb_rscf00000015.1.g00007.1, FANhyb_rscf00000015.1.g00020.1, FANhyb_rscf00000015.1.g00029.1, FANhyb_rscf00000016.1.g00001.1, FANhyb_rscf00000016.1.g00004.1, FANhyb_rscf00000016.1.g00008.1,
FANhyb_rscf00000016.1.g00009.1, FANhyb_rscf00000016.1.g00011.1, FANhyb_rscf00000016.1.g00013.1, FANhyb_rscf00000016.1.g00015.1, FANhyb_rscf00000016.1.g00022.1, FANhyb_rscf00000016.1.g00024.1, FANhyb_rscf00000016.1.g00028.1, FANhyb_rscf00000017.1.g00002.1, FANhyb_rscf00000017.1.g00008.1, FANhyb_rscf00000017.1.g00011.1, FANhyb_rscf00000017.1.g00013.1, FANhyb_rscf00000017.1.g00017.1, FANhyb_rscf00000017.1.g00020.1, FANhyb_rscf00000017.1.g00026.1, FANhyb_rscf00000017.1.g00027.1, FANhyb_rscf00000017.1.g00030.1, FANhyb_rscf00000017.1.g00031.1, FANhyb_rscf00000017.1.g00032.1, FANhyb_rscf00000018.1.g00002.1, FANhyb_rscf00000018.1.g00004.1, FANhyb_rscf00000018.1.g00005.1, FANhyb_rscf00000018.1.g00010.1, FANhyb_rscf00000018.1.g00022.1, FANhyb_rscf00000018.1.g00024.1, FANhyb_rscf00000019.1.g00001.1,
FANhyb_rscf00000019.1.g00002.1, FANhyb_rscf00000019.1.g00004.1, FANhyb_rscf00000019.1.g00011.1, FANhyb_rscf00000019.1.g00017.1, FANhyb_rscf00000019.1.g00018.1, FANhyb_rscf00000019.1.g00027.1, FANhyb_rscf00000020.1.g00006.1, FANhyb_rscf00000020.1.g00010.1, FANhyb_rscf00000020.1.g00033.1, FANhyb_rscf00000020.1.g00037.1, FANhyb_rscf00000020.1.g00038.1, FANhyb_rscf00000021.1.g00013.1, FANhyb_rscf00000021.1.g00016.1, FANhyb_rscf00000021.1.g00022.1, FANhyb_rscf00000021.1.g00023.1, FANhyb_rscf00000021.1.g00026.1, FANhyb_rscf00000021.1.g00027.1, FANhyb_rscf00000022.1.g00004.1, FANhyb_rscf00000022.1.g00013.1, FANhyb_rscf00000022.1.g00016.1, FANhyb_rscf00000022.1.g00018.1, FANhyb_rscf00000022.1.g00019.1, FANhyb_rscf00000022.1.g00022.1, FANhyb_rscf00000022.1.g00023.1, FANhyb_rscf00000022.1.g00026.1
